A KEGG organism pathway
Organism: Campylobacter iguaniorum (Prokaryotes > Bacteria > Campylobacterota > Campylobacter)
Derived from the reference map by orthology, which does not show that the pathway is active here.

Genes
  CIG1485E_0946: membrane bound O-acyl transferase, MBOAT family [K19294]
  cysE (CIG1485E_0844): serine O-acetyltransferase [K00640; EC 2.3.1.30]
  CIG1485E_0058: glycosyltransferase, family 1 [K16558; EC 2.-.-.-]

This pathway is Exopolysaccharide biosynthesis - Campylobacter iguaniorum.
KEGG pathway caj00543
Class: Metabolism > Glycan biosynthesis and metabolism
